L-tryptophan biosynthesis in Sphingomicrobium lutaoense

Class: Amino-acid biosynthesis. Proteins placed by automatic annotation (unreviewed entries).

Sub-pathway: L-tryptophan from chorismate
Step 2 of 5: anthranilate phosphoribosyltransferase (EC 2.4.2.18). Genes: trpD (FHS50_001832, A0A839Z2A3)
  N-(5-phospho-beta-D-ribosyl)anthranilate + diphosphate = 5-phospho-alpha-D-ribose 1-diphosphate + anthranilate [RHEA:11768]
Step 4 of 5: indole-3-glycerol-phosphate synthase (EC 4.1.1.48); phosphoribosylanthranilate isomerase (EC 5.3.1.24). Genes: trpF (FHS50_001833, A0A839YX50)
  1-(2-carboxyphenylamino)-1-deoxy-D-ribulose 5-phosphate + H(+) = (1S,2R)-1-C-(indol-3-yl)glycerol 3-phosphate + CO2 + H2O [RHEA:23476]
  N-(5-phospho-beta-D-ribosyl)anthranilate = 1-(2-carboxyphenylamino)-1-deoxy-D-ribulose 5-phosphate [RHEA:21540]
Step 5 of 5: tryptophan synthase (EC 4.2.1.20). Genes: trpA (FHS50_001835, A0A839Z4J1), trpB (FHS50_001834, A0A839Z581)
  (1S,2R)-1-C-(indol-3-yl)glycerol 3-phosphate + L-serine = D-glyceraldehyde 3-phosphate + L-tryptophan + H2O [RHEA:10532]
